Pathway: Secondary bile acid biosynthesis - Mycobacterium marinum M
KEGG pathway mmi00121
Organism: Mycobacterium marinum M (Prokaryotes > Bacteria > Actinomycetota > Mycobacterium)
Projected from a reference pathway through KEGG orthologs, so not all of it need apply to this organism.
Class: Metabolism > Lipid metabolism

The secondary bile acids are derived from the primary bile acids by the enzymatic action of intestinal bacteria through the process of deconjugation and dehydroxylation. The secondary bile acids in humans include deoxycholic acid and lithocholic acid, formed from the 7alpha-dehydroxylation of cholic acid and chenodeoxycholic acid, respectively.

Genes:
- MMAR_1395: short-chain type dehydrogenase/reductase [K00076; EC 1.1.1.159]
- MMAR_4581: short-chain type dehydrogenase/reductase [K00076; EC 1.1.1.159]
- MMAR_3983: fatty-acid-CoA ligase [K15868; EC 6.2.1.7]
